A KEGG organism pathway
Organism: Dyella caseinilytica (Prokaryotes > Bacteria > other Gammaproteobacteria > Dyella)
Derived from the reference map by orthology, which does not show that the pathway is active here.

Reactions:
- D-Glucose 1-phosphate => dTDP-glucose. dTTP + D-Glucose 1-phosphate <=> Diphosphate + dTDP-glucose (R02328, EC 2.7.7.24). Catalysed by glucose-1-phosphate thymidylyltransferase: rfbA (ISN74_16840).
- dTDP-glucose => dTDP-4-oxo-6-deoxy-D-glucose. dTDP-glucose <=> dTDP-4-oxo-6-deoxy-D-glucose + H2O (R06513, EC 4.2.1.46). Catalysed by dTDP-glucose 4,6-dehydratase: rfbB (ISN74_16835).

The pathway described above: Acarbose and validamycin biosynthesis - Dyella caseinilytica
KEGG pathway dcs00525
Class: Metabolism > Biosynthesis of other secondary metabolites
